# Porphyrin metabolism - Lactococcus formosensis
KEGG pathway lfo00860
Organism: Lactococcus formosensis (Prokaryotes > Bacteria > Bacilli > Lactococcus)
Projected from a reference pathway through KEGG orthologs, so not all of it need apply to this organism.
Only part of this genome's gene assignments is listed here.
Class: Metabolism > Metabolism of cofactors and vitamins

## Reactions
  Protoporphyrin => Heme. Protoporphyrin + Fe2+ <=> Heme + 2 H+ (R00310, EC 4.98.1.1). Catalysed by protoporphyrin/coproporphyrin ferrochelatase: hemH (LMK00_09695).
  Coproporphyrin III => Fe-coproporphyrin III. Fe-coproporphyrin III + 2 H+ <=> Coproporphyrin III + Fe2+ (R11329, EC 4.99.1.9). Catalysed by protoporphyrin/coproporphyrin ferrochelatase: hemH.
